# Itch
Organism: Mus musculus (translated from human by orthology)
Evidence: text mining, prediction, high-throughput screens or automatic expansion of pathway diagrams; not curated as such by hand
Identifier: Q8C863
Protein name: E3 ubiquitin-protein ligase Itchy

Text-mined or predicted regulation:
Rela (Transcription factor p65) induces transcription of Itch [ExTRI; PMID 23782702]
Tp63 (Tumor protein 63) induces transcription of Itch [ExTRI; PMID 16908849]
Tp73 (Tumor protein p73) induces transcription of Itch [ExTRI; PMID 18701449]
Transcription factors without a cited paper, each regulates transcription of Itch: Cebpa, Ctcf, E2f1, Egr1, Esr1, Ets1, Fos, Foxa1, Foxp1, Gata2, Gata3, Hnf4a, Mitf, Spi1, Stat1, Tfap2c [PAZAR, DoRothEA confidence D]; Thap11 [HOCOMOCO, ReMap, DoRothEA confidence C]